SH3D19: predicted functional interactions
Reactome functional interaction network. Organism: Homo sapiens.

SH3D19 has a predicted functional interaction (classifier score) with SH3KBP1 (0.89).